Pathway: Flagellar assembly - Flavobacterium nackdongense
KEGG pathway fnk02040
Organism: Flavobacterium nackdongense (Prokaryotes > Bacteria > Bacteroidota > Flavobacterium)
Projected from a reference pathway through KEGG orthologs, so not all of it need apply to this organism.
Class: Cellular Processes > Cell motility

Genes:
* E1750_07960: sigma-70 family RNA polymerase sigma factor [K03086]
* rpoN (E1750_12305): RNA polymerase factor sigma-54 [K03092]
